MapMan bin: Protein biosynthesis > ribosome biogenesis > rRNA biosynthesis > ITS1 rRNA removal > pre-rRNA processing endonuclease (NOB1)
Species: Brachypodium distachyon
Database: MapMan bin assignment (PLAZA 5.0)
Identifier: 17.1.1.8.3
Parent bin: Protein biosynthesis > ribosome biogenesis > rRNA biosynthesis > ITS1 rRNA removal

Genes assigned to this bin (1):
- LOC100834504 (RNA-binding protein NOB1)
